Pyridoxal phosphate biosynthesis in Histophilus somni 2336

Genome GCF_000019405.1 (Gammaproteobacteria); 4 of 8 orthologous groups present.

- PdxB, 4-phosphoerythronate dehydrogenase (COG1052; EC 1.1.1.290): HSM_RS07305 (WP_011609099.1, 313 aa)
- dxs, Deoxyxylulose-5-phosphate synthase (COG1154; EC 2.2.1.7): HSM_RS07120 (WP_012340534.1, 617 aa)
- pdxA, 4-hydroxy-L-threonine phosphate dehydrogenase PdxA (COG1995; EC 1.1.1.262): HSM_RS07220 (WP_012340551.1, 333 aa)
- pdxK, Pyridoxal/pyridoxine/pyridoxamine kinase (COG2240; EC 2.7.1.35): HSM_RS07260 (WP_011609087.1, 286 aa)
Not found in this genome: pdxJ (COG0854), pdxH (COG0259), SNZ1 (COG0214), SNZ2 (COG0311)
